Nitrogen metabolism in Daphnia galeata

Class: Energy metabolism. Proteins placed by automatic annotation (unreviewed entries).

Member: glutamate synthase (NADH) (EC 1.4.1.14). Genes: DGAL_LOCUS10624 (A0A8J2RQY5)
  2 L-glutamate + NAD(+) = L-glutamine + 2-oxoglutarate + NADH + H(+) [RHEA:13753]
